Hydrogen sulfide biosynthesis in Halalkalibacter wakoensis JCM 9140

Class: Sulfur metabolism. Proteins placed by automatic annotation (unreviewed entries).

Sub-pathway: sulfite from sulfate
Step 1 of 3: sulfate adenylyltransferase (EC 2.7.7.4). Genes: sat (JCM9140_775, W4PYL3)
  sulfate + ATP + H(+) = adenosine 5'-phosphosulfate + diphosphate [RHEA:18133]
Step 2 of 3: adenylyl-sulfate kinase (EC 2.7.1.25). Genes: cysC (JCM9140_776, W4PZA5)
  adenosine 5'-phosphosulfate + ATP = 3'-phosphoadenylyl sulfate + ADP + H(+) [RHEA:24152]

Sub-pathway: hydrogen sulfide from sulfite (NADPH route)
Step 1 of 1: assimilatory sulfite reductase (NADPH) (EC 1.8.1.2). Genes: cysI (JCM9140_833, W4PYG2)
  hydrogen sulfide + 3 NADP(+) + 3 H2O = sulfite + 3 NADPH + 4 H(+) [RHEA:13801]
